Pentose phosphate pathway in Candidatus Tokpelaia hoelldobleri

Class: Carbohydrate degradation. Proteins placed by automatic annotation (unreviewed entries).

Sub-pathway: D-glyceraldehyde 3-phosphate and beta-D-fructose 6-phosphate from D-ribose 5-phosphate and D-xylulose 5-phosphate (non-oxidative stage)
Step 2 of 3: transaldolase (EC 2.2.1.2). Genes: tal (BHV28_03270, A0A1U9JT61)
  D-sedoheptulose 7-phosphate + D-glyceraldehyde 3-phosphate = D-erythrose 4-phosphate + beta-D-fructose 6-phosphate [RHEA:17053]

Sub-pathway: D-ribulose 5-phosphate from D-glucose 6-phosphate (oxidative stage)
Step 2 of 3: 6-phosphogluconolactonase (EC 3.1.1.31). Genes: pgl (BHV28_14320, A0A1U9JW58)
  6-phospho-D-glucono-1,5-lactone + H2O = 6-phospho-D-gluconate + H(+) [RHEA:12556]
